Tetrahydrofolate biosynthesis in Kocuria rhizophila DC2201

Class: Cofactor biosynthesis. Proteins placed by automatic annotation (unreviewed entries).

Sub-pathway: 2-amino-4-hydroxy-6-hydroxymethyl-7,8-dihydropteridine diphosphate from 7,8-dihydroneopterin triphosphate
Step 3 of 4: dihydroneopterin aldolase (EC 4.1.2.25). Genes: folB (KRH_19250, B2GG71)
  7,8-dihydroneopterin = 6-hydroxymethyl-7,8-dihydropterin + glycolaldehyde [RHEA:10540]
Step 4 of 4: 2-amino-4-hydroxy-6-hydroxymethyldihydropteridine diphosphokinase (EC 2.7.6.3). Genes: folK (KRH_19240, B2GG70)
  6-hydroxymethyl-7,8-dihydropterin + ATP = (7,8-dihydropterin-6-yl)methyl diphosphate + AMP + H(+) [RHEA:11412]

Not placed at a step:
Other members. Genes: folA (KRH_05680, B2GI60)
